Organism: Danio rerio

Inferred computationally, by protein orthology, from the curated human pathway; names of forms and residue numbers follow that pathway's proteins.

Steps:

Reaction 1: pyrophosphate + H2O => 2 orthophosphate [mitochondrial]
Inputs: PPi + H2O
Outputs: 2 Pi
Takes place in: mitochondrial matrix
Catalysed by: PPA2 dimer, inorganic diphosphate phosphatase activity (EC 3.6.1.1)
Positive regulators: Mg2+
Where:
  PPA2 dimer = complex of 2 ppa1b(33-334)
References, PMID: 16300924

Members (1): ppa1b

Pathway: Mitochondrial tRNA aminoacylation
Reactome R-DRE-379726; GO: tRNA aminoacylation for protein translation (GO:0006418)

Parent pathway: tRNA Aminoacylation

References, PMID: 11121736